# Protein homeostasis > autophagy > nucleation complexes > regulatory component VPS30/ATG6

Organism: Anthoceros agrestis
Source: MapMan bin assignment (PLAZA 5.0)

Genes assigned to this bin (1):
- AagrBONN_evm.TU.Sc2ySwM_344.2008

Identifier: 19.3.2.2
Parent bin: Protein homeostasis > autophagy > nucleation complexes
